Gut microbiome atlas model msp_1837: Glycolysis / Gluconeogenesis
Organism: unclassified Alistipes (metagenomic species pangenome msp_1837)
15 reactions.
The model file names no subsystems; reactions are grouped by the subsystem or pathway that their identifiers have in BiGG, VMH, KEGG or MetaCyc, so a group may be only a fragment of its pathway.

1. ATP:oxaloacetate carboxy-lyase (transphosphorylating), EC 4.1.1.49
   ATP + Oxaloacetate + H+ → ADP + CO2 + Phosphoenolpyruvate  (cytosol)

2. ATP:pyruvate O2-phosphotransferase, EC 2.7.1.40
   ADP + Phosphoenolpyruvate → ATP + Pyruvate  (cytosol)

3. (S)-Lactate:NAD+ oxidoreductase, EC 1.1.1.27
   NADH + Pyruvate + H+ → NAD + L-Lactate  (cytosol)

4. pyruvate:ferredoxin 2-oxidoreductase (CoA-acetylating), EC 1.2.7.1
   CoA + Pyruvate + 2 Oxidizedferredoxin → CO2 + Acetyl-CoA + 2 H+ + 2 Reducedferredoxin  (cytosol)

5. 2-Phospho-D-glycerate hydro-lyase, EC 4.2.1.11
   2-Phospho-D-glycerate ⇌ H2O + Phosphoenolpyruvate  (cytosol)

6. Ethanol:NAD+ oxidoreductase, EC 1.1.1.1, 1.1.1.71
   NAD + Ethanol ⇌ NADH + H+ + Acetaldehyde  (cytosol)

7. alpha-D-Glucose 1-phosphate 1,6-phosphomutase, EC 5.4.2.2, 5.4.2.5
   Glucose-1-phosphate ⇌ D-glucose-6-phosphate  (cytosol)

8. alpha-D-Glucose 6-phosphate ketol-isomerase, EC 5.1.3.15, 5.3.1.9
   D-glucose-6-phosphate ⇌ beta-D-Glucose 6-phosphate  (cytosol)

9. beta-D-Glucose 6-phosphate ketol-isomerase, EC 5.3.1.9
   beta-D-Glucose 6-phosphate ⇌ D-fructose-6-phosphate  (cytosol)

10. D-Glyceraldehyde-3-phosphate ketol-isomerase, EC 5.3.1.1
   Glyceraldehyde3-phosphate ⇌ Glycerone-phosphate  (cytosol)

11. D-Glyceraldehyde-3-phosphate:NAD+ oxidoreductase(phosphorylating), EC 1.2.1.12, 1.2.1.13, 1.2.1.59
   NAD + Phosphate + Glyceraldehyde3-phosphate ⇌ NADH + 1,3-Bisphospho-D-glycerate  (cytosol)

12. ATP:3-phospho-D-glycerate 1-phosphotransferase, EC 2.7.2.3
   ADP + 1,3-Bisphospho-D-glycerate → ATP + H+ + 3-Phosphoglycerate  (cytosol)

13. 2-Phospho-D-glycerate 2,3-phosphomutase, EC 5.4.2.1, 5.4.2.4
   2-Phospho-D-glycerate ⇌ 3-Phosphoglycerate  (cytosol)

14. alpha-D-Glucose 1-epimerase, EC 5.1.3.3
   D-Glucose ⇌ beta-D-Glucose  (cytosol)

15. ATP:D-glucose 6-phosphotransferase, EC 2.7.1.1, 2.7.1.2
   ATP + beta-D-Glucose → ADP + beta-D-Glucose 6-phosphate  (cytosol)